# Protein biosynthesis > organelle machinery

Organism: Oropetium thomaeum
Source: MapMan bin assignment (PLAZA 5.0)

Protein biosynthesis > organelle machinery > mitochondrial ribosome (76):
Ot_Chr10_g16864, Ot_Chr10_g16965, Ot_Chr10_g17052, Ot_Chr10_g18253, Ot_Chr10_g18272, Ot_Chr1_g04544, Ot_Chr1_g09383, Ot_Chr1_g11177, Ot_Chr1_g18511, Ot_Chr1_g25703, Ot_Chr1_g28120, Ot_Chr1_gn30630, Ot_Chr1_gn31010, Ot_Chr1_gn31316, Ot_Chr2_g05462, Ot_Chr2_g11004, Ot_Chr2_gn32914, Ot_Chr3_g06881, Ot_Chr3_g09759, Ot_Chr3_g12416, Ot_Chr3_g17871, Ot_Chr3_g18563, Ot_Chr3_g18830, Ot_Chr3_g22922, Ot_Chr3_g28032,
Ot_Chr3_gn34084, Ot_Chr4_g07475, Ot_Chr4_g08068, Ot_Chr4_g08132, Ot_Chr4_g19727, Ot_Chr4_g19791, Ot_Chr4_g22665, Ot_Chr4_g23601, Ot_Chr4_gn35678, Ot_Chr4_gn35770, Ot_Chr5_g03956, Ot_Chr5_g15376, Ot_Chr5_gn36174, Ot_Chr5_gn36240, Ot_Chr5_gn36582, Ot_Chr6_g25677, Ot_Chr6_g27931, Ot_Chr6_gn37243, Ot_Chr7_g10322, Ot_Chr7_g10502, Ot_Chr7_g16772, Ot_Chr7_g27174, Ot_Chr7_gn37830, Ot_Chr9_g13786, Ot_Chr9_g13789,
Ot_Chr9_g14550, Ot_Chr9_g14757, Ot_Chr9_g20306, Ot_Chr9_gn39348, Ot_Un129_gn40053, Ot_Un12_gn40057, Ot_Un160_gn40276, Ot_Un160_gn40279, Ot_Un160_gn40299, Ot_Un161_gn40304, Ot_Un162_gn40335, Ot_Un163_gn40348, Ot_Un163_gn40355, Ot_Un163_gn40357, Ot_Un164_gn40388, Ot_Un164_gn40409, Ot_Un164_gn40413, Ot_Un165_gn40455, Ot_Un166_gn40490, Ot_Un166_gn40493, Ot_Un166_gn40498, Ot_Un166_gn40509, Ot_Un172_gn40711, Ot_Un5_gn41040, Ot_Un5_gn41051,
Ot_Un89_g13632

Protein biosynthesis > organelle machinery > plastidial ribosome (95):
Ot_Un136_gn40129, Ot_Chr5_gn35926, Ot_Chr5_g05217, Ot_Un171_gn40686, Ot_Un168_gn40543, Ot_Chr4_g07697, Ot_Un171_gn40670, Ot_Chr4_g23592, Ot_Un3_gn40903, Ot_Un168_gn40574, Ot_Chr3_g18013, Ot_Chr4_g08068, Ot_Un9_gn41207, Ot_Chr4_g22555, Ot_Un168_gn40575, Ot_Un160_gn40279, Ot_Un3_gn40937, Ot_Un168_gn40583, Ot_Chr10_g17071, Ot_Un136_gn40110, Ot_Un168_gn40552, Ot_Un98_gn41176, Ot_Un136_gn40102, Ot_Chr6_g08824, Ot_Un3_gn40940,
Ot_Un9_gn41213, Ot_Un166_gn40498, Ot_Un169_gn40623, Ot_Chr3_g18617, Ot_Chr2_g15560, Ot_Chr7_gn38368, Ot_Chr3_g12503, Ot_Chr4_g26642, Ot_Un9_gn41222, Ot_Chr9_g23652, Ot_Chr1_g19078, Ot_Chr1_gn31316, Ot_Chr4_gn35116, Ot_Chr10_g17045, Ot_Chr4_g00532, Ot_Un12_gn40057, Ot_Chr10_gn30105, Ot_Un168_gn40597, Ot_Un136_gn40143, Ot_Un169_gn40651, Ot_Un13_gn40203, Ot_Un3_gn40923, Ot_Chr1_g14310, Ot_Un168_gn40605, Ot_Chr6_g23821,
Ot_Chr3_g11607, Ot_Chr4_g01142, Ot_Chr1_g02918, Ot_Un136_gn40172, Ot_Chr5_g05181, Ot_Chr1_g24913, Ot_Chr1_g02754, Ot_Un3_gn40879, Ot_Un171_gn40672, Ot_Chr3_g11701, Ot_Un169_gn40621, Ot_Chr1_g28120, Ot_Un136_gn40097, Ot_Chr4_g22576, Ot_Chr1_g04249, Ot_Chr6_g22685, Ot_Un168_gn40539, Ot_Un168_gn40554, Ot_Chr5_gn36364, Ot_Un168_gn40586, Ot_Chr5_g15376, Ot_Un168_gn40571, Ot_Un136_gn40095, Ot_Un169_gn40654, Ot_Chr9_g13789,
Ot_Un164_gn40398, Ot_Un9_gn41219, Ot_Un169_gn40644, Ot_Un168_gn40548, Ot_Un169_gn40638, Ot_Chr2_g25267, Ot_Chr4_gn35566, Ot_Un136_gn40108, Ot_Un171_gn40689, Ot_Chr1_g04695, Ot_Un168_gn40540, Ot_Chr5_g05022, Ot_Chr2_g15760, Ot_Chr4_gn35211, Ot_Chr4_g25863, Ot_Un136_gn40132, Ot_Un136_gn40140, Ot_Chr3_g11848, Ot_Un3_gn40874, Ot_Chr3_g09815

Protein biosynthesis > organelle machinery > translation initiation (7):
Ot_Un169_gn40641, Ot_Chr6_g20792, Ot_Chr7_g23066, Ot_Chr3_g11551, Ot_Chr6_g08930, Ot_Un168_gn40600, Ot_Chr1_g04482

Protein biosynthesis > organelle machinery > translation elongation (8):
Ot_Chr2_g22135, Ot_Chr2_g06280, Ot_Chr1_g02646, Ot_Chr6_g12225, Ot_Chr4_gn35016, Ot_Chr4_g23543, Ot_Chr10_g24096, Ot_Chr7_g13581

Protein biosynthesis > organelle machinery > translation termination (7):
Ot_Chr4_g01094, Ot_Chr5_g05260, Ot_Chr5_g15455, Ot_Chr6_g11986, Ot_Chr6_gn36875, Ot_Chr7_g13573, Ot_Chr7_g16589

Protein biosynthesis > organelle machinery > peptide deformylation (2):
Ot_Chr3_g11834, Ot_Chr3_g25076

Identifier: 17.7
Parent bin: Protein biosynthesis
Child terms with annotated genes: Protein biosynthesis > organelle machinery > mitochondrial ribosome (76); Protein biosynthesis > organelle machinery > plastidial ribosome (95); Protein biosynthesis > organelle machinery > translation initiation (7); Protein biosynthesis > organelle machinery > translation elongation (8); Protein biosynthesis > organelle machinery > translation termination (7); Protein biosynthesis > organelle machinery > peptide deformylation (2)
